Pathway: Pyruvate metabolism - Pseudomonas tritici
KEGG pathway ptrt00620
Organism: Pseudomonas tritici (Prokaryotes > Bacteria > other Gammaproteobacteria > Pseudomonas)
Projected from a reference pathway through KEGG orthologs, so not all of it need apply to this organism.
Class: Metabolism > Carbohydrate metabolism

Pyruvate oxidation, pyruvate => acetyl-CoA (module M00307, complete in this genome)
(1) Pyruvate + Thiamin diphosphate => 2-(alpha-Hydroxyethyl)thiamine diphosphate. Pyruvate + Thiamin diphosphate <=> 2-(alpha-Hydroxyethyl)thiamine diphosphate + CO2 (R00014, EC 1.2.4.1). Catalysed by pyruvate dehydrogenase E1 component: aceE (HU722_0018450), aceE (HU722_0003210).
(2) 2-(alpha-Hydroxyethyl)thiamine diphosphate + Enzyme N6-(lipoyl)lysine <=> [Dihydrolipoyllysine-residue acetyltransferase] S-acetyldihydrolipoyllysine + Thiamin diphosphate (R03270, EC 1.2.4.1). Catalysed by pyruvate dehydrogenase E1 component: aceE.
(3) [Dihydrolipoyllysine-residue acetyltransferase] S-acetyldihydrolipoyllysine <=> Acetyl-CoA + Enzyme N6-(dihydrolipoyl)lysine. Acetyl-CoA + Enzyme N6-(dihydrolipoyl)lysine <=> CoA + [Dihydrolipoyllysine-residue acetyltransferase] S-acetyldihydrolipoyllysine (R02569, EC 2.3.1.12). Catalysed by pyruvate dehydrogenase E2 component (dihydrolipoyllysine-residue acetyltransferase): HU722_0012765, aceF (HU722_0003205).
Alternative to steps 1-3: Pyruvate => Acetyl-CoA. Pyruvate + CoA + NAD+ <=> Acetyl-CoA + CO2 + NADH + H+ (R00209, EC 1.2.1.104). Catalysed by pyruvate dehydrogenase E1 component: aceE; dihydrolipoyl dehydrogenase: lpdA (HU722_0011040), lpdA (HU722_0009965); pyruvate dehydrogenase E2 component (dihydrolipoyllysine-residue acetyltransferase): HU722_0012765, aceF.
(4) Enzyme N6-(dihydrolipoyl)lysine <=> Enzyme N6-(lipoyl)lysine. Enzyme N6-(dihydrolipoyl)lysine + NAD+ <=> Enzyme N6-(lipoyl)lysine + NADH + H+ (R07618, EC 1.8.1.4). Catalysed by dihydrolipoyl dehydrogenase: lpdA.

C4-dicarboxylic acid cycle, NADP - malic enzyme type (module M00172, partly present)
(1) Phosphoenolpyruvate => Oxaloacetate. Orthophosphate + Oxaloacetate <=> H2O + Phosphoenolpyruvate + CO2 (R00345, EC 4.1.1.31). Catalysed by phosphoenolpyruvate carboxylase: ppc (HU722_0007260).
(2) Oxaloacetate <=> (S)-Malate. Reaction R00343. No gene is listed for this step.
(3) (S)-Malate <=> Pyruvate + CO2. (S)-Malate + NADP+ <=> Pyruvate + CO2 + NADPH + H+ (R00216, EC 1.1.1.40). Catalysed by malate dehydrogenase (oxaloacetate-decarboxylating)(NADP+): HU722_0002940.
(4) Pyruvate <=> Phosphoenolpyruvate. Reaction R00206. No gene is listed for this step.

Further reactions
Acetyl-CoA <=> Acetyl phosphate. Acetyl-CoA + Orthophosphate <=> CoA + Acetyl phosphate (R00230, EC 2.3.1.8). Catalysed by phosphate acetyltransferase: pta (HU722_0005010).
Pyruvate <=> Phosphoenolpyruvate. ATP + Pyruvate + H2O <=> AMP + Phosphoenolpyruvate + Orthophosphate (R00199, EC 2.7.9.2). Catalysed by pyruvate, water dikinase: ppsA (HU722_0021780).
Phosphoenolpyruvate => Pyruvate. ATP + Pyruvate <=> ADP + Phosphoenolpyruvate (R00200, EC 2.7.1.40). Catalysed by pyruvate kinase: pyk (HU722_0023615), pyk (HU722_0009850).
Acetate <=> Acetyl adenylate. ATP + Acetate <=> Diphosphate + Acetyl adenylate (R00316, EC 6.2.1.1). Catalysed by acetyl-CoA synthetase: HU722_0011710, acs (HU722_0022750), acs (HU722_0025005).
Acetyl adenylate <=> Acetyl-CoA. Acetyl adenylate + CoA <=> AMP + Acetyl-CoA (R00236, EC 6.2.1.1). Catalysed by acetyl-CoA synthetase: HU722_0011710, acs.
Acetyl-CoA => Acetoacetyl-CoA. 2 Acetyl-CoA <=> CoA + Acetoacetyl-CoA (R00238, EC 2.3.1.9). Catalysed by acetyl-CoA C-acetyltransferase: HU722_0011170, HU722_0015275, HU722_0016685, HU722_0022235, HU722_0026230, HU722_0004170.
Acetyl-CoA => (S)-Malate. (S)-Malate + CoA <=> Acetyl-CoA + H2O + Glyoxylate (R00472, EC 2.3.3.9). Catalysed by malate synthase: HU722_0027130.
Pyruvate => Oxaloacetate. ATP + Pyruvate + HCO3- <=> ADP + Orthophosphate + Oxaloacetate (R00344, EC 6.4.1.1). Catalysed by pyruvate carboxylase subunit A: HU722_0000550; pyruvate carboxylase subunit B: oadA (HU722_0000545).
Oxaloacetate => Pyruvate. Oxaloacetate <=> Pyruvate + CO2 (R00217, EC 4.1.1.112). Catalysed by oxaloacetate decarboxylase: HU722_0014560.
Pyruvate => Acetate. Pyruvate + Ubiquinone + H2O <=> Acetate + Ubiquinol + CO2 (R03145, EC 1.2.5.1). Catalysed by pyruvate dehydrogenase (quinone): poxB (HU722_0013135).
Acetate <=> Acetyl-CoA. Succinyl-CoA + Acetate <=> Acetyl-CoA + Succinate (R10343, EC 2.8.3.18). Catalysed by succinyl-CoA:acetate CoA-transferase: HU722_0001555.
Acetyl-CoA => Malonyl-CoA. ATP + Acetyl-CoA + HCO3- <=> ADP + Orthophosphate + Malonyl-CoA (R00742, EC 6.4.1.2). Catalysed by acetyl-CoA carboxylase, biotin carboxylase subunit: accC (HU722_0003990); acetyl-CoA carboxylase carboxyl transferase subunit alpha: HU722_0007490; acetyl-CoA carboxylase carboxyl transferase subunit beta: accD (HU722_0019410); acetyl-CoA carboxylase biotin carboxyl carrier protein: accB (HU722_0003995).
Acetyl-CoA => alpha-Isopropylmalate. alpha-Isopropylmalate + CoA <=> Acetyl-CoA + 3-Methyl-2-oxobutanoic acid + H2O (R01213, EC 2.3.3.13). Catalysed by 2-isopropylmalate synthase: leuA (HU722_0024110).
(R)-Lactate => Pyruvate. (R)-Lactate + Acceptor <=> Pyruvate + Reduced acceptor (R00297, EC 1.1.99.6). Catalysed by D-lactate dehydrogenase: HU722_0025190.
(R)-Lactate <=> Pyruvate. (R)-Lactate + NAD+ <=> Pyruvate + NADH + H+ (R00704, EC 1.1.1.28). Catalysed by D-lactate dehydrogenase: HU722_0017750.
Oxaloacetate <=> Phosphoenolpyruvate. ATP + Oxaloacetate <=> ADP + Phosphoenolpyruvate + CO2 (R00341, EC 4.1.1.49). Catalysed by phosphoenolpyruvate carboxykinase (ATP): HU722_0002290.
Phosphoenolpyruvate => Pyruvate. Nucleoside triphosphate + Pyruvate <=> NDP + Phosphoenolpyruvate (R02320, EC 2.7.1.40). Catalysed by pyruvate kinase: pyk.
(S)-Malate <=> Fumarate. (S)-Malate <=> Fumarate + H2O (R01082, EC 4.2.1.2). Catalysed by fumarate hydratase, class I: HU722_0023630; fumarate hydratase, class II: HU722_0020115, HU722_0005595.
(S)-Malate <=> Oxaloacetate. (S)-Malate + FAD <=> Oxaloacetate + FADH2 (R01257, EC 1.1.5.4). Catalysed by malate dehydrogenase (quinone): mqo (HU722_0005745), mqo (HU722_0009030).
(S)-Lactate => Pyruvate. (S)-Lactate + 2 Ferricytochrome c <=> Pyruvate + 2 Ferrocytochrome c + 2 H+ (R00196, EC 1.1.2.3). Catalysed by L-lactate dehydrogenase (cytochrome): HU722_0017030, lldD (HU722_0020070).
Ethanol <=> Acetaldehyde. Ethanol + NADP+ <=> Acetaldehyde + NADPH + H+ (R00746, EC 1.1.1.2). Catalysed by alcohol dehydrogenase (NADP+): HU722_0012105, HU722_0022325.
Acetaldehyde <=> Acetyl-CoA. Acetaldehyde + CoA + NAD+ <=> Acetyl-CoA + NADH + H+ (R00228, EC 1.2.1.10). Catalysed by acetaldehyde dehydrogenase: HU722_0015005.
Acetaldehyde <=> Acetate. Acetaldehyde + NAD+ + H2O <=> Acetate + NADH + H+ (R00710, EC 1.2.1.3). Catalysed by aldehyde dehydrogenase (NAD+): HU722_0019020.
Acetaldehyde <=> Acetate. Acetaldehyde + NADP+ + H2O <=> Acetate + NADPH + H+ (R00711, EC 1.2.1.-). Catalysed by aldehyde dehydrogenase: HU722_0026120, HU722_0010910.
Ethanol <=> Acetaldehyde. Ethanol + NAD+ <=> Acetaldehyde + NADH + H+ (R00754, EC 1.1.1.1). Catalysed by alcohol dehydrogenase: HU722_0014570; S-(hydroxymethyl)glutathione dehydrogenase / alcohol dehydrogenase: HU722_0007530; alcohol dehydrogenase: yiaY (HU722_0008080).
(R)-S-Lactoylglutathione => (R)-Lactate. (R)-S-Lactoylglutathione + H2O <=> Glutathione + (R)-Lactate (R01736, EC 3.1.2.6). Catalysed by hydroxyacylglutathione hydrolase: gloB (HU722_0013085).
(R)-Lactaldehyde <=> Methylglyoxal. (R)-Lactaldehyde + NAD+ <=> Methylglyoxal + NADH + H+ (R02527, EC 1.1.1.79). Catalysed by glyoxylate/hydroxypyruvate reductase: HU722_0018920.
Methylglyoxal => Pyruvate. Methylglyoxal + NAD+ + H2O <=> Pyruvate + NADH + H+ (R00203, EC 1.2.1.22). Catalysed by lactaldehyde dehydrogenase / glycolaldehyde dehydrogenase: aldA (HU722_0013895).
(S)-Lactaldehyde => (S)-Lactate. (S)-Lactaldehyde + NAD+ + H2O <=> (S)-Lactate + NADH + H+ (R01446, EC 1.2.1.22). Catalysed by lactaldehyde dehydrogenase / glycolaldehyde dehydrogenase: aldA.
(R)-S-Lactoylglutathione <=> Methylglyoxal. (R)-S-Lactoylglutathione <=> Glutathione + Methylglyoxal (R02530, EC 4.4.1.5). Catalysed by lactoylglutathione lyase: gloA (HU722_0015440).
Ethanol <=> Acetaldehyde. Ethanol + 2 Ferricytochrome c <=> 2 Ferrocytochrome c + Acetaldehyde + 2 H+ (R05198, EC 1.1.2.8). Catalysed by alcohol dehydrogenase (cytochrome c): exaA (HU722_0010890).
Ethanol => Acetaldehyde. Ethanol + Ubiquinone <=> Acetaldehyde + Ubiquinol (R09479, EC 1.1.5.5). Catalysed by alcohol dehydrogenase (quinone), cytochrome c subunit: HU722_0001275, HU722_0011680.

Other genes on the map
HU722_0006045: D-glycerate dehydrogenase [K00090; EC 1.1.1.79, 1.1.1.81, 1.1.1.215]

Compounds on the reference map, across all species
Pyruvate; Acetyl-CoA; Acetate; Oxaloacetate; Succinate; Formate; Thiamin diphosphate; Phosphoenolpyruvate; Malonyl-CoA; Acetaldehyde; Fumarate; (S)-Malate; (S)-Lactate; Acetyl phosphate; (R)-Lactate; Acetoacetyl-CoA; (S)-Lactaldehyde; Ethanol; Methylglyoxal; (R)-Lactaldehyde; (R)-2-Hydroxybutane-1,2,4-tricarboxylate; (R)-2-Ethylmalate; alpha-Isopropylmalate; Acetylenedicarboxylate; (R)-S-Lactoylglutathione; 2-Hydroxyethylenedicarboxylate; 2-(alpha-Hydroxyethyl)thiamine diphosphate; Acetyl adenylate; 2-Propylmalate; Enzyme N6-(lipoyl)lysine; Enzyme N6-(dihydrolipoyl)lysine; [Dihydrolipoyllysine-residue acetyltransferase] S-acetyldihydrolipoyllysine

Modules complete in this genome
Pyruvate oxidation, pyruvate => acetyl-CoA (M00307)

Related pathways
Glycolysis / Gluconeogenesis; Citrate cycle (TCA cycle); Fatty acid biosynthesis; Alanine, aspartate and glutamate metabolism; Glycine, serine and threonine metabolism; Valine, leucine and isoleucine biosynthesis; Lysine biosynthesis; Glyoxylate and dicarboxylate metabolism; Propanoate metabolism; Butanoate metabolism; Nicotinate and nicotinamide metabolism
